N-acetylneuraminate degradation in Providencia heimbachae ATCC 35613

Class: Amino-sugar metabolism. Proteins placed by automatic annotation (unreviewed entries).

Sub-pathway: D-fructose 6-phosphate from N-acetylneuraminate
Step 5 of 5: glucosamine-6-phosphate deaminase (EC 3.5.99.6). Genes: nagB (M998_1160, A0A1B7JZM7)
  alpha-D-glucosamine 6-phosphate + H2O = beta-D-fructose 6-phosphate + NH4(+) [RHEA:12172]
